L-proline biosynthesis in Rhynchosporium graminicola

Class: Amino-acid biosynthesis. Proteins placed by automatic annotation (unreviewed entries).

Sub-pathway: L-glutamate 5-semialdehyde from L-glutamate
Step 2 of 2: glutamate-5-semialdehyde dehydrogenase (EC 1.2.1.41). Genes: RCO7_04337 (A0A1E1L7S4)
  L-glutamate 5-semialdehyde + phosphate + NADP(+) = L-glutamyl 5-phosphate + NADPH + H(+) [RHEA:19541]

Sub-pathway: L-glutamate 5-semialdehyde from L-ornithine
Step 1 of 1: ornithine aminotransferase (EC 2.6.1.13). Genes: RCO7_00103 (A0A1E1KI67)
  a 2-oxocarboxylate + L-ornithine = L-glutamate 5-semialdehyde + an L-alpha-amino acid [RHEA:13877]

Sub-pathway: L-proline from L-glutamate 5-semialdehyde
Step 1 of 1: pyrroline-5-carboxylate reductase (EC 1.5.1.2). Genes: RCO7_10277 (A0A1E1LD76)
  L-proline + NADP(+) = (S)-1-pyrroline-5-carboxylate + NADPH + 2 H(+) [RHEA:14109]
